L-arabinose degradation via L-ribulose in Clostridium luticellarii

Class: Carbohydrate degradation. Proteins placed by automatic annotation (unreviewed entries).

Sub-pathway: D-xylulose 5-phosphate from L-arabinose (bacterial route)
Step 1 of 3: L-arabinose isomerase (EC 5.3.1.4). Genes: araA (CLLU_21600, A0A2T0BLY4)
  beta-L-arabinopyranose = L-ribulose [RHEA:14821]
